Organism: Rodentibacter genomosp. 2. Proteins placed by automatic annotation (unreviewed entries).

Sub-pathway: L-tryptophan from chorismate
Step 1 of 5: anthranilate synthase (EC 4.1.3.27). Genes: BKK55_05480 (A0A1V3JJQ1)
  chorismate + L-glutamine = anthranilate + pyruvate + L-glutamate + H(+) [RHEA:21732]
Step 2 of 5: anthranilate phosphoribosyltransferase (EC 2.4.2.18). Genes: trpD (BKK55_05495, A0A1V3JKG2)
  N-(5-phospho-beta-D-ribosyl)anthranilate + diphosphate = 5-phospho-alpha-D-ribose 1-diphosphate + anthranilate [RHEA:11768]
Step 4 of 5: indole-3-glycerol-phosphate synthase (EC 4.1.1.48); phosphoribosylanthranilate isomerase (EC 5.3.1.24). Genes: trpF (BKK55_05500, A0A1V3JJV6)
  1-(2-carboxyphenylamino)-1-deoxy-D-ribulose 5-phosphate + H(+) = (1S,2R)-1-C-(indol-3-yl)glycerol 3-phosphate + CO2 + H2O [RHEA:23476]
  N-(5-phospho-beta-D-ribosyl)anthranilate = 1-(2-carboxyphenylamino)-1-deoxy-D-ribulose 5-phosphate [RHEA:21540]
Step 5 of 5: tryptophan synthase (EC 4.2.1.20). Genes: trpB (BKK55_05510, A0A1V3JJE4), trpA (BKK55_05515, A0A1V3JJE5)
  (1S,2R)-1-C-(indol-3-yl)glycerol 3-phosphate + L-serine = D-glyceraldehyde 3-phosphate + L-tryptophan + H2O [RHEA:10532]

Pathway: L-tryptophan biosynthesis (amino-acid biosynthesis) in Rodentibacter genomosp. 2.
